DNA damage response > DNA repair polymerase activities > DNA polymerase (REV1)
Vanilla planifolia, MapMan bin assignment (PLAZA 5.0)

Identifier: 14.2.5
Parent bin: DNA damage response > DNA repair polymerase activities

Genes assigned to this bin (3):
- HPP92_017090
- HPP92_016994
- HPP92_017010
